Respiration in Neisseria flavescens NRL30031 H210
Subsystem of AGORA2 Neisseria flavescens NRL30031 H210, a genome-scale metabolic model of Neisseria flavescens NRL30031 H210, version 2.01. It holds 12 reactions and 9 genes.
Reactions are grouped by the subsystem they have in other AGORA2 strains.

reaction | equation | compartment | EC | gene rule | PMID
ATP synthase (four protons for one ATP), periplasmatic | ADP [cytoplasm] + 4 H+ [periplasm] + phosphate [cytoplasm] => ATP [cytoplasm] + H2O [cytoplasm] + 3 H+ [cytoplasm] | several | - | - | -
cytochrome-c oxidase (2 protons) | 2 Ferrocytochrome C + 2 H+ + 0.5 O2 => 2 Ferricytochrome c + H2O | cytoplasm | 1.9.3.1 | NEIFLAOT_RS08510 or NEIFLAOT_RS06815 or NEIFLAOT_RS06820 | -
flavin reductase (NAD) | H+ + NADH + Riboflavin => NAD+ + Reduced riboflavin | cytoplasm | 1.5.1.36, 1.5.1.41 | NEIFLAOT_RS05045 | -
ferredoxin oxidoreductase | Reduced ferredoxin + NADP+ <=> Oxidized ferredoxin + H+ + NADPH | cytoplasm | 1.18.1.2 | NEIFLAOT_RS03075 or FAH67_RS02975 or NEIFLAOT_RS06450 or FAH67_RS03465 | -
hydrogenase (ubiquinone-8: 2 protons), periplasmatic | Hydrogen [cytoplasm] + 2 H+ [cytoplasm] + Ubiquinone-8 [cytoplasm] => 2 H+ [periplasm] + Ubiquinol-8 [cytoplasm] | several | - | - | -
NADH dehydrogenase (ubiquinone-8 & 3.5 protons), periplasmatic | 4.5 H+ [cytoplasm] + NADH [cytoplasm] + Ubiquinone-8 [cytoplasm] => 3.5 H+ [periplasm] + NAD+ [cytoplasm] + Ubiquinol-8 [cytoplasm] | several | - | - | -
NADH dehydrogenase (demethylmenaquinone-8 & 2.8 protons), periplasmatic | 2-Demethylmenaquinone 8 [cytoplasm] + 3.8 H+ [cytoplasm] + NADH [cytoplasm] => 2-Demethylmenaquinol 8 [cytoplasm] + 2.8 H+ [periplasm] + NAD+ [cytoplasm] | several | - | - | -
Nitrate reductase (Ubiquinol-8), periplasmatic | 2 H+ [cytoplasm] + Nitrate [cytoplasm] + Ubiquinol-8 [cytoplasm] => H2O [cytoplasm] + 2 H+ [periplasm] + Nitrite [cytoplasm] + Ubiquinone-8 [cytoplasm] | several | - | - | -
sn-glycerol 3-phosphate:quinone oxidoreductase | Glycerol 3-phosphate + Chinone <=> Dihydroxyacetone phosphate + Hydroquinone | cytoplasm | - | FAH67_RS11175 | -
Cytochrome oxidase, proton pump (Menaquinol), periplasmatic | 4 H+ [cytoplasm] + Menaquinol 8 [cytoplasm] + 0.5 O2 [cytoplasm] => H2O [cytoplasm] + 4 H+ [periplasm] + Menaquinone 8 [cytoplasm] | several | - | - | -
NADH dehydrogenase (menaquinone-8 & 2 protons), periplasmatic | 3 H+ [cytoplasm] + Menaquinone 8 [cytoplasm] + NADH [cytoplasm] => 2 H+ [periplasm] + Menaquinol 8 [cytoplasm] + NAD+ [cytoplasm] | several | - | - | -
Nitrate reductase (Menaquinol-8), periplasmatic | 2 H+ [cytoplasm] + Menaquinol 8 [cytoplasm] + Nitrate [cytoplasm] => H2O [cytoplasm] + 2 H+ [periplasm] + Menaquinone 8 [cytoplasm] + Nitrite [cytoplasm] | several | - | - | -